Organism: Caloenas nicobarica. Proteins placed by automatic annotation (unreviewed entries).

Sub-pathway: sn-glycerol 3-phosphate from glycerol
Step 1 of 1: glycerol kinase (EC 2.7.1.30). Genes: Gk_1 (CALNIC_R13303, A0A7K6SR86)
  glycerol + ATP = sn-glycerol 3-phosphate + ADP + H(+) [RHEA:21644]

Not placed at a step:
Other members. Genes: Gk_0 (CALNIC_R03488, A0A7K6SP50)

Pathway: glycerol degradation via glycerol kinase pathway (polyol metabolism) in Caloenas nicobarica.
